Organism: Streptomyces fagopyri. Proteins placed by automatic annotation (unreviewed entries).

Member: phosphoenolpyruvate carboxykinase (GTP) (EC 4.1.1.32). Genes: pckG (GFH48_15995, A0A5Q0LDE9)
  oxaloacetate + GTP = phosphoenolpyruvate + GDP + CO2 [RHEA:10388]
Member: fructose-bisphosphatase (EC 3.1.3.11). Genes: glpX (GFH48_15675, A0A5Q0LBT8)
  beta-D-fructose 1,6-bisphosphate + H2O = beta-D-fructose 6-phosphate + phosphate [RHEA:11064]
Member: glucose-6-phosphate isomerase (EC 5.3.1.9). Genes: pgi (GFH48_08820, A0A5Q0L8I4), pgi (GFH48_30410, A0A5Q0LJF0)
  alpha-D-glucose 6-phosphate = beta-D-fructose 6-phosphate [RHEA:11816]
Member: triose-phosphate isomerase (EC 5.3.1.1). Genes: tpiA (GFH48_30390, A0A5Q0LKJ9)
  D-glyceraldehyde 3-phosphate = dihydroxyacetone phosphate [RHEA:18585]

Pathway: gluconeogenesis (carbohydrate biosynthesis) in Streptomyces fagopyri.
